# Histidine metabolism - Thermococcus barossii
KEGG pathway tbs00340
Organism: Thermococcus barossii (Prokaryotes > Archaea > Methanobacteriota > Thermococcus)
Derived from the reference map by orthology, which does not show that the pathway is active here.
Class: Metabolism > Amino acid metabolism

Histidine biosynthesis, PRPP => histidine (module M00026, partly present)
Step 1: 5-Phospho-alpha-D-ribose 1-diphosphate <=> 1-(5-Phospho-D-ribosyl)-ATP. 1-(5-Phospho-D-ribosyl)-ATP + Diphosphate <=> ATP + 5-Phospho-alpha-D-ribose 1-diphosphate (R01071, EC 2.4.2.17). Catalysed by ATP phosphoribosyltransferase: A3L01_05085; ATP phosphoribosyltransferase regulatory subunit: A3L01_05080.
Step 2: 1-(5-Phospho-D-ribosyl)-ATP => Phosphoribosyl-AMP. 1-(5-Phospho-D-ribosyl)-ATP + H2O <=> Phosphoribosyl-AMP + Diphosphate (R04035, EC 3.6.1.31). Catalysed by phosphoribosyl-AMP cyclohydrolase / phosphoribosyl-ATP pyrophosphohydrolase: A3L01_05115.
Step 3: Phosphoribosyl-AMP => 5-(5-Phospho-D-ribosylaminoformimino)-1-(5-phosphoribosyl)-imidazole-4-carboxamide. Phosphoribosyl-AMP + H2O <=> 5-(5-Phospho-D-ribosylaminoformimino)-1-(5-phosphoribosyl)-imidazole-4-carboxamide (R04037, EC 3.5.4.19). Catalysed by phosphoribosyl-AMP cyclohydrolase / phosphoribosyl-ATP pyrophosphohydrolase: A3L01_05115.
Step 4: 5-(5-Phospho-D-ribosylaminoformimino)-1-(5-phosphoribosyl)-imidazole-4-carboxamide <=> N-(5'-Phospho-D-1'-ribulosylformimino)-5-amino-1-(5''-phospho-D-ribosyl)-4-imidazolecarboxamide (R04640, EC 5.3.1.16). Catalysed by phosphoribosylformimino-5-aminoimidazole carboxamide ribotide isomerase: A3L01_05105.
Step 5: N-(5'-Phospho-D-1'-ribulosylformimino)-5-amino-1-(5''-phospho-D-ribosyl)-4-imidazolecarboxamide => D-erythro-1-(Imidazol-4-yl)glycerol 3-phosphate. N-(5'-Phospho-D-1'-ribulosylformimino)-5-amino-1-(5''-phospho-D-ribosyl)-4-imidazolecarboxamide + L-Glutamine <=> D-erythro-1-(Imidazol-4-yl)glycerol 3-phosphate + 1-(5'-Phosphoribosyl)-5-amino-4-imidazolecarboxamide + L-Glutamate (R04558, EC 4.3.2.10). Catalysed by imidazole glycerol-phosphate synthase subunit HisF: A3L01_05110; imidazole glycerol-phosphate synthase subunit HisH: A3L01_05100.
Step 6: D-erythro-1-(Imidazol-4-yl)glycerol 3-phosphate => 3-(Imidazol-4-yl)-2-oxopropyl phosphate. D-erythro-1-(Imidazol-4-yl)glycerol 3-phosphate <=> 3-(Imidazol-4-yl)-2-oxopropyl phosphate + H2O (R03457, EC 4.2.1.19). Catalysed by imidazoleglycerol-phosphate dehydratase: A3L01_05095.
Step 7: 3-(Imidazol-4-yl)-2-oxopropyl phosphate <=> L-Histidinol phosphate. L-Histidinol phosphate + 2-Oxoglutarate <=> 3-(Imidazol-4-yl)-2-oxopropyl phosphate + L-Glutamate (R03243, EC 2.6.1.9). Catalysed by histidinol-phosphate aminotransferase: A3L01_04165, A3L01_05120.
Step 8: L-Histidinol phosphate => L-Histidinol. Reaction R03013. No gene is listed for this step.
Step 9: L-Histidinol => L-Histidinal. L-Histidinol + NAD+ <=> L-Histidinal + NADH + H+ (R03012, EC 1.1.1.23). Catalysed by histidinol dehydrogenase: A3L01_05090.
Step 10: L-Histidinal => L-Histidine. L-Histidinal + H2O + NAD+ <=> L-Histidine + NADH + H+ (R01163, EC 1.1.1.23). Catalysed by histidinol dehydrogenase: A3L01_05090.

Compounds on the reference map, across all species
L-Glutamate; 2-Oxoglutarate; L-Aspartate; 5-Phospho-alpha-D-ribose 1-diphosphate; L-Histidine; Carnosine; Histamine; N-Formimino-L-glutamate; Urocanate; L-Histidinol; N-Formyl-L-aspartate; N-Formyl-L-glutamate; L-Histidinol phosphate; N(pi)-Methyl-L-histidine; beta-Alanyl-N(pi)-methyl-L-histidine; 3-(Imidazol-4-yl)-2-oxopropyl phosphate; L-Histidinal; 1-(5-Phospho-D-ribosyl)-ATP; Phosphoribosyl-AMP; Imidazole-4-acetate; Imidazol-5-yl-pyruvate; N-Formimino-L-aspartate; 4-Imidazolone-5-propanoate; 1-(5-Phosphoribosyl)imidazole-4-acetate; D-erythro-1-(Imidazol-4-yl)glycerol 3-phosphate; 1-(5'-Phosphoribosyl)-5-amino-4-imidazolecarboxamide; 5-(5-Phospho-D-ribosylaminoformimino)-1-(5-phosphoribosyl)-imidazole-4-carboxamide; N-(5'-Phospho-D-1'-ribulosylformimino)-5-amino-1-(5''-phospho-D-ribosyl)-4-imidazolecarboxamide; N-Methylhistamine; Imidazole-4-acetaldehyde; (1-Ribosylimidazole)-4-acetate; 4-Imidazolone-5-acetate; 4-(beta-Acetylaminoethyl)imidazole; Hydantoin-5-propionate; Imidazole lactate; Ergothioneine; Thiourocanic acid; 4-Oxoglutaramate; Hercynine; Methylimidazole acetaldehyde; Methylimidazoleacetic acid; N-Carbamyl-L-glutamate; Isoglutamine; Formylisoglutamine; Dihydrourocanate; S-(Hercyn-2-yl)-L-cysteine S-oxide; gamma-L-Glutamyl-S-(hercyn-2-yl)-L-cysteine S-oxide

Related pathways
- Pentose phosphate pathway; Purine metabolism; Alanine, aspartate and glutamate metabolism
